Agmatine biosynthesis in Buttiauxella izardii

Class: Amine and polyamine biosynthesis. Proteins placed by automatic annotation (unreviewed entries).

Sub-pathway: agmatine from L-arginine
Step 1 of 1: arginine decarboxylase (EC 4.1.1.19). Genes: speA (D6029_11435, A0A3A5JY07)
  L-arginine + H(+) = agmatine + CO2 [RHEA:17641]
